A KEGG organism pathway
Organism: Vitis riparia (riverbank grape) (Eukaryotes > Plants > Eudicots > Grape family)
Genes are placed on KEGG's reference pathway by orthology. The organism may not use every step.

[Reactions]
L-Tyrosine => L-Tyrosyl-tRNA(Tyr). ATP + L-Tyrosine + tRNA(Tyr) <=> AMP + Diphosphate + L-Tyrosyl-tRNA(Tyr) (R02918, EC 6.1.1.1). Catalysed by tyrosyl-tRNA synthetase: 117926962, 117929761, 117929795.
L-Alanine => L-Alanyl-tRNA. ATP + L-Alanine + tRNA(Ala) <=> AMP + Diphosphate + L-Alanyl-tRNA (R03038, EC 6.1.1.7). Catalysed by alanyl-tRNA synthetase: 117911091, 117914167, 117932471.
L-Arginine => L-Arginyl-tRNA(Arg). ATP + L-Arginine + tRNA(Arg) <=> AMP + Diphosphate + L-Arginyl-tRNA(Arg) (R03646, EC 6.1.1.19). Catalysed by arginyl-tRNA synthetase: 117925605.
L-Asparagine => L-Asparaginyl-tRNA(Asn). ATP + L-Asparagine + tRNA(Asn) <=> AMP + Diphosphate + L-Asparaginyl-tRNA(Asn) (R03648, EC 6.1.1.22). Catalysed by asparaginyl-tRNA synthetase: 117917804, 117925283, 117925488, 117931995.
L-Asparaginyl-tRNA(Asn) => L-Aspartyl-tRNA(Asn). L-Asparaginyl-tRNA(Asn) + L-Glutamate + Orthophosphate + ADP <=> L-Aspartyl-tRNA(Asn) + L-Glutamine + ATP + H2O (R04212, EC 6.3.5.6). Catalysed by aspartyl-tRNA(Asn)/glutamyl-tRNA(Gln) amidotransferase subunit A: 117927171; aspartyl-tRNA(Asn)/glutamyl-tRNA(Gln) amidotransferase subunit B: 117915423; aspartyl-tRNA(Asn)/glutamyl-tRNA(Gln) amidotransferase subunit C: 117911977.
L-Cysteine => L-Cysteinyl-tRNA(Cys). ATP + L-Cysteine + tRNA(Cys) <=> AMP + Diphosphate + L-Cysteinyl-tRNA(Cys) (R03650, EC 6.1.1.16). Catalysed by cysteinyl-tRNA synthetase: 117911386, 117912759, 117924092.
L-Glutamine => Glutaminyl-tRNA. ATP + L-Glutamine + tRNA(Gln) <=> AMP + Diphosphate + Glutaminyl-tRNA (R03652, EC 6.1.1.18). Catalysed by glutaminyl-tRNA synthetase: 117917392, 117932214.
Glutaminyl-tRNA => L-Glutamyl-tRNA(Gln). Glutaminyl-tRNA + L-Glutamate + Orthophosphate + ADP <=> L-Glutamyl-tRNA(Gln) + L-Glutamine + ATP + H2O (R03905, EC 6.3.5.7). Catalysed by aspartyl-tRNA(Asn)/glutamyl-tRNA(Gln) amidotransferase subunit A: 117927171; aspartyl-tRNA(Asn)/glutamyl-tRNA(Gln) amidotransferase subunit B: 117915423; aspartyl-tRNA(Asn)/glutamyl-tRNA(Gln) amidotransferase subunit C: 117911977.
Glycine => Glycyl-tRNA(Gly). ATP + Glycine + tRNA(Gly) <=> AMP + Diphosphate + Glycyl-tRNA(Gly) (R03654, EC 6.1.1.14). Catalysed by glycyl-tRNA synthetase: 117904484, 117923948; glycyl-tRNA synthetase: 117931802.
L-Histidine => L-Histidyl-tRNA(His). ATP + L-Histidine + tRNA(His) <=> AMP + Diphosphate + L-Histidyl-tRNA(His) (R03655, EC 6.1.1.21). Catalysed by histidyl-tRNA synthetase: 117906442, 117906879, 117920356.
L-Isoleucine => L-Isoleucyl-tRNA(Ile). ATP + L-Isoleucine + tRNA(Ile) <=> AMP + Diphosphate + L-Isoleucyl-tRNA(Ile) (R03656, EC 6.1.1.5). Catalysed by isoleucyl-tRNA synthetase: 117914263, 117914562.
L-Leucine => L-Leucyl-tRNA. ATP + L-Leucine + tRNA(Leu) <=> AMP + Diphosphate + L-Leucyl-tRNA (R03657, EC 6.1.1.4). Catalysed by leucyl-tRNA synthetase: 117906368, 117923925, 117926898.
L-Lysine => L-Lysyl-tRNA. ATP + L-Lysine + tRNA(Lys) <=> AMP + Diphosphate + L-Lysyl-tRNA (R03658, EC 6.1.1.6). Catalysed by lysyl-tRNA synthetase, class II: 117916708, 117929446, 117932315.
L-Methionine => L-Methionyl-tRNA. ATP + L-Methionine + tRNA(Met) <=> AMP + Diphosphate + L-Methionyl-tRNA (R03659, EC 6.1.1.10). Catalysed by methionyl-tRNA synthetase: 117914244, 117917624, 117928089.
L-Methionyl-tRNA + 10-Formyltetrahydrofolate <=> Tetrahydrofolate + N-Formylmethionyl-tRNA (R03940, EC 2.1.2.9). Catalysed by methionyl-tRNA formyltransferase: 117904766.
L-Phenylalanine => L-Phenylalanyl-tRNA(Phe). ATP + L-Phenylalanine + tRNA(Phe) <=> AMP + Diphosphate + L-Phenylalanyl-tRNA(Phe) (R03660, EC 6.1.1.20). Catalysed by phenylalanyl-tRNA synthetase alpha chain: 117909235, 117909287, 117909844, 117911687.
L-Proline => L-Prolyl-tRNA(Pro). ATP + L-Proline + tRNA(Pro) <=> AMP + Diphosphate + L-Prolyl-tRNA(Pro) (R03661, EC 6.1.1.15). Catalysed by prolyl-tRNA synthetase: 117918737, 117934007.
L-Serine => L-Seryl-tRNA(Ser). ATP + L-Serine + tRNA(Ser) <=> AMP + Diphosphate + L-Seryl-tRNA(Ser) (R03662, EC 6.1.1.11). Catalysed by seryl-tRNA synthetase: 117931185, 117931425.
L-Threonine => L-Threonyl-tRNA(Thr). ATP + L-Threonine + tRNA(Thr) <=> AMP + Diphosphate + L-Threonyl-tRNA(Thr) (R03663, EC 6.1.1.3). Catalysed by threonyl-tRNA synthetase: 117909277, 117913223, 117926008, 117926590.
L-Tryptophan => L-Tryptophanyl-tRNA(Trp). ATP + L-Tryptophan + tRNA(Trp) <=> AMP + Diphosphate + L-Tryptophanyl-tRNA(Trp) (R03664, EC 6.1.1.2). Catalysed by tryptophanyl-tRNA synthetase: 117912899, 117926636.
L-Valine => L-Valyl-tRNA(Val). ATP + L-Valine + tRNA(Val) <=> AMP + Diphosphate + L-Valyl-tRNA(Val) (R03665, EC 6.1.1.9). Catalysed by valyl-tRNA synthetase: 117910746, 117928051, 117930769, 117933023.
L-Aspartate => L-Aspartyl-tRNA(Asp). tRNA(Asp) + L-Aspartate + ATP <=> L-Aspartyl-tRNA(Asp) + Diphosphate + AMP (R05577, EC 6.1.1.12). Catalysed by aspartyl-tRNA synthetase: 117911329; aspartyl-tRNA synthetase: 117913075.
L-Glutamate => L-Glutamyl-tRNA(Glu). tRNA(Glu) + L-Glutamate + ATP <=> L-Glutamyl-tRNA(Glu) + Diphosphate + AMP (R05578, EC 6.1.1.17). Catalysed by glutamyl-tRNA synthetase: 117911225, 117930248, 117930992.
L-Serine => L-Seryl-tRNA(Sec). ATP + L-Serine + tRNA(Sec) <=> AMP + Diphosphate + L-Seryl-tRNA(Sec) (R08218, EC 6.1.1.11). Catalysed by seryl-tRNA synthetase: 117931185, 117931425.

[Other genes on the map]
trnA-UGC (38346222): tRNA-Ala [K14218]
trnA-UGC (38346256): tRNA-Ala [K14218]
trnR-UCU (38346139): tRNA-Arg [K14219]
trnR-ACG (38346240): tRNA-Arg [K14219]
trnR-ACG (38346253): tRNA-Arg [K14219]
trnN-GUU (38346224): tRNA-Asn [K14220]
trnN-GUU (38346239): tRNA-Asn [K14220]
trnD-GUC (38346151): tRNA-Asp [K14221]
trnC-GCA (38346148): tRNA-Cys [K14222]
trnQ-UUG (38346134): tRNA-Gln [K14223]
trnE-UUC (38346153): tRNA-Glu [K14224]
trnG-GCC (38346159): tRNA-Gly [K14225]
trnH-GUG (38346129): tRNA-His [K14226]
trnI-GAU (38346242): tRNA-Ile [K14227]
trnI-GAU (38346250): tRNA-Ile [K14227]
trnL-UAA (38346168): tRNA-Leu [K14228]
trnL-CAA (38346217): tRNA-Leu [K14228]
trnL-UAG (38346228): tRNA-Leu [K14228]
trnL-CAA (38346246): tRNA-Leu [K14228]
trnK-UUU (38346131): tRNA-Lys [K14229]
trnfM-CAU (38346160): tRNA-Met [K14230]
trnM-CAU (38346174): tRNA-Met [K14230]
trnI-CAU (38346215): tRNA-Ile [K14230]
trnI-CAU (38346248): tRNA-Ile [K14230]
trnF-GAA (38346169): tRNA-Phe [K14231]
trnP-UGG (38346190): tRNA-Pro [K14232]
trnS-GCU (38346137): tRNA-Ser [K14233]
trnS-UGA (38346157): tRNA-Ser [K14233]
trnS-GGA (38346165): tRNA-Ser [K14233]
trnT-GGU (38346154): tRNA-Thr [K14234]
trnT-UGU (38346167): tRNA-Thr [K14234]
trnW-CCA (38346189): tRNA-Trp [K14235]
trnY-GUA (38346152): tRNA-Tyr [K14236]
trnV-UAC (38346173): tRNA-Val [K14237]
trnV-GAC (38346220): tRNA-Val [K14237]
trnV-GAC (38346257): tRNA-Val [K14237]

The pathway described above: Aminoacyl-tRNA biosynthesis - Vitis riparia (riverbank grape)
KEGG pathway vri00970
Class: Genetic Information Processing > Translation
